# Coenzyme metabolism > thiamine pyrophosphate biosynthesis > bifunctional hydroxymethylpyrimidine kinase and thiamine-phosphate diphosphorylase (Th1)

Organism: Beta vulgaris subsp. vulgaris
Source: MapMan bin assignment (MapMan store resource 534)

Genes assigned to this bin (1):
- bv6_137070_qrxg

Identifier: 7.2.3
Parent bin: Coenzyme metabolism > thiamine pyrophosphate biosynthesis
